MapMan bin: Cell cycle organisation > mitosis and meiosis > meiotic recombination > meiotic crossover > class II interference-insensitive crossover pathway > MUS81-independent pathway > meiotic crossover formation factor (FANCD2)
Species: Eragrostis curvula
Database: MapMan bin assignment (PLAZA 5.0)
Identifier: 13.3.5.5.2.2.2
Parent bin: Cell cycle organisation > mitosis and meiosis > meiotic recombination > meiotic crossover > class II interference-insensitive crossover pathway > MUS81-independent pathway

Genes assigned to this bin (3):
- EJB05_14926
- EJB05_36978
- EJB05_28655
